A KEGG organism pathway
Organism: Streptomyces calvus (Prokaryotes > Bacteria > Actinomycetota > Streptomyces)
Genes are placed on KEGG's reference pathway by orthology. The organism may not use every step.

Reaction sequence 1 (genes listed for only part of it):
Step 1: Phenylacetic acid => Phenylacetyl-CoA. ATP + Phenylacetic acid + CoA <=> AMP + Diphosphate + Phenylacetyl-CoA (R02539, EC 6.2.1.30). Catalysed by phenylacetate-CoA ligase: paaF (CD934_02390).
Step 2: Phenylacetyl-CoA => 2-(1,2-Epoxy-1,2-dihydrophenyl)acetyl-CoA. Phenylacetyl-CoA + Oxygen + NADPH + H+ <=> 2-(1,2-Epoxy-1,2-dihydrophenyl)acetyl-CoA + H2O + NADP+ (R09838, EC 1.14.13.149). Catalysed by ring-1,2-phenylacetyl-CoA epoxidase subunit PaaB: CD934_15345; ring-1,2-phenylacetyl-CoA epoxidase subunit PaaC: paaI (CD934_15340), paaI (CD934_28960); ring-1,2-phenylacetyl-CoA epoxidase subunit PaaD: paaJ (CD934_15335), paaJ (CD934_28965); ring-1,2-phenylacetyl-CoA epoxidase subunit PaaE: CD934_15330, CD934_28970.
Step 3: 2-(1,2-Epoxy-1,2-dihydrophenyl)acetyl-CoA <=> 2-Oxepin-2(3H)-ylideneacetyl-CoA (R09837, EC 5.3.3.18). Catalysed by 2-(1,2-epoxy-1,2-dihydrophenyl)acetyl-CoA isomerase: CD934_11190.
Step 4: 2-Oxepin-2(3H)-ylideneacetyl-CoA => 3-Oxo-5,6-dehydrosuberyl-CoA semialdehyde. Reaction R09836. No gene is listed for this step.
Step 5: 3-Oxo-5,6-dehydrosuberyl-CoA semialdehyde => 3-Oxo-5,6-dehydrosuberyl-CoA. Reaction R09820. No gene is listed for this step.
Step 6: 3-Oxo-5,6-dehydrosuberyl-CoA => 5-Carboxy-2-pentenoyl-CoA. 3-Oxo-5,6-dehydrosuberyl-CoA + CoA <=> 5-Carboxy-2-pentenoyl-CoA + Acetyl-CoA (R09839, EC 2.3.1.223). Catalysed by 2-(1,2-epoxy-1,2-dihydrophenyl)acetyl-CoA isomerase: CD934_11190.
Step 7: 5-Carboxy-2-pentenoyl-CoA => (3S)-3-Hydroxyadipyl-CoA. 5-Carboxy-2-pentenoyl-CoA + H2O <=> (3S)-3-Hydroxyadipyl-CoA (R06942, EC 4.2.1.17). Catalysed by enoyl-CoA hydratase: CD934_09765.
Step 8: (3S)-3-Hydroxyadipyl-CoA => 3-Oxoadipyl-CoA. (3S)-3-Hydroxyadipyl-CoA + NAD+ <=> 3-Oxoadipyl-CoA + NADH + H+ (R06941, EC 1.1.1.157). Catalysed by 3-hydroxybutyryl-CoA dehydrogenase: CD934_04570, CD934_10185, CD934_15375, CD934_27760.
Step 9: 3-Oxoadipyl-CoA => Succinyl-CoA. Reaction R00829. No gene is listed for this step.

Further reactions:
* trans-Cinnamate => cis-3-(3-Carboxyethenyl)-3,5-cyclohexadiene-1,2-diol. trans-Cinnamate + Oxygen + NADH + H+ <=> cis-3-(3-Carboxyethenyl)-3,5-cyclohexadiene-1,2-diol + NAD+ (R06783, EC 1.14.12.19). Catalysed by 3-phenylpropionate/trans-cinnamate dioxygenase ferredoxin reductase component: CD934_22885, CD934_23980, CD934_24975; 3-phenylpropionate/trans-cinnamate dioxygenase ferredoxin component: CD934_26025.
* Phenylpropanoate => cis-3-(Carboxy-ethyl)-3,5-cyclo-hexadiene-1,2-diol. Phenylpropanoate + Oxygen + NADH + H+ <=> cis-3-(Carboxy-ethyl)-3,5-cyclo-hexadiene-1,2-diol + NAD+ (R06782, EC 1.14.12.19). Catalysed by 3-phenylpropionate/trans-cinnamate dioxygenase ferredoxin reductase component: CD934_22885, CD934_23980, CD934_24975; 3-phenylpropionate/trans-cinnamate dioxygenase ferredoxin component: CD934_26025.
* Phenylpyruvate <=> L-Phenylalanine. L-Phenylalanine + 2-Oxoglutarate <=> Phenylpyruvate + L-Glutamate (R00694, EC 2.6.1.1, 2.6.1.9). Catalysed by aspartate aminotransferase: CD934_18420; histidinol-phosphate aminotransferase: hisC (CD934_14855), CD934_25275, CD934_26370.
* Phenylpyruvate => 2-Hydroxyphenylacetate. Phenylpyruvate + Oxygen <=> 2-Hydroxyphenylacetate + CO2 (R01372, EC 1.13.11.27). Catalysed by 4-hydroxyphenylpyruvate dioxygenase: hppD (CD934_20740).
* 2-Phenylacetamide => Phenylacetic acid. 2-Phenylacetamide + H2O <=> Phenylacetic acid + Ammonia (R02540, EC 3.5.1.4). Catalysed by amidase: CD934_07440, CD934_18220.
* L-Phenylalanine => 2-Phenylacetamide. L-Phenylalanine + Oxygen <=> 2-Phenylacetamide + CO2 (R00698, EC 1.11.1.21). Catalysed by catalase-peroxidase: katG (CD934_01350).
* Phenethylamine <=> Phenylacetaldehyde. Phenethylamine + Oxygen + H2O <=> Phenylacetaldehyde + Ammonia + Hydrogen peroxide (R02613, EC 1.4.3.4). Catalysed by monoamine oxidase: CD934_15855.

Other genes on the map:
* CD934_15350: 1,2-phenylacetyl-CoA epoxidase subunit
* CD934_28955: 1,2-phenylacetyl-CoA epoxidase subunit

The pathway described above: Phenylalanine metabolism - Streptomyces calvus
KEGG pathway sast00360
Class: Metabolism > Amino acid metabolism
